L-phenylalanine biosynthesis in Chitinophaga rupis

Class: Amino-acid biosynthesis. Proteins placed by automatic annotation (unreviewed entries).

Sub-pathway: phenylpyruvate from prephenate
Step 1 of 1: prephenate dehydratase (EC 4.2.1.51). Genes: SAMN04488505_103626 (A0A1H7WCI3)
  prephenate + H(+) = 3-phenylpyruvate + CO2 + H2O [RHEA:21648]
